Organism: Helianthus annuus
Source: MapMan bin assignment (PLAZA 5.0)

Genes assigned to this bin (1):
- HanXRQChr15g0480091

MapMan bin: Clade-specific metabolism > Brassicaceae > glucosinolate biosynthesis > benzenic and indolic core structure > glutathione S-transferase
Identifier: 30.1.1.6.4
Parent bin: Clade-specific metabolism > Brassicaceae > glucosinolate biosynthesis > benzenic and indolic core structure
